Organism: Ovis aries

Ligands in cell-cell communication lists:
1. ANGPTL4: listed by ConnectomeDB2025; inferred from the human pair; PMID 38147550
2. APOD: listed by ConnectomeDB2025; inferred from the human pair; PMID 11344130
3. LEP (Leptin): listed by ConnectomeDB2025; inferred from the human pair; PMID 37002197, 9463481

Receptor: LEPR